Ubiquitin mediated proteolysis - Glarea lozoyensis
KEGG pathway glz04120
Organism: Glarea lozoyensis (Eukaryotes > Fungi > Ascomycetes > Leotiomycetes)
Projected from a reference pathway through KEGG orthologs, so not all of it need apply to this organism.
Class: Genetic Information Processing > Folding, sorting and degradation

[Genes]
GLAREA_06997: Ubiquitin-like protein [K08770]
GLAREA_05348: Ubiquitin-like protein [K02977]
GLAREA_09514: Activating enzyme of the ubiquitin-like protein [K03178; EC 6.2.1.45]
GLAREA_11158: Activating enzyme of the ubiquitin-like protein [K10684; EC 6.2.1.45]
GLAREA_01665: Activating enzyme of the ubiquitin-like protein [K10685; EC 6.2.1.45]
GLAREA_00800: Activating enzyme of the ubiquitin-like protein [K10686; EC 6.2.1.64]
GLAREA_04175: UBC-like protein [K10573; EC 2.3.2.23]
GLAREA_08423: UBC-like protein [K06688; EC 2.3.2.23]
